Organism: Punica granatum
Source: MapMan bin assignment (PLAZA 5.0)

Phosphatase (7):
PGR004G0592, PGR031G0063, PGR042G0256, PGR042G0331, PGR042G1280, PGR142G1059, PGR142G3464

Trehalase (5):
PGR031G0091, PGR031G0912, PGR031G2218, PGR042G1639, PGR042G3552

MapMan bin: Carbohydrate metabolism > trehalose metabolism
Identifier: 3.3
Parent bin: Carbohydrate metabolism
Child terms with annotated genes: Carbohydrate metabolism > trehalose metabolism > trehalose-6-phosphate phosphatase (7); Carbohydrate metabolism > trehalose metabolism > trehalase (5)
